Pathway: Thiamine metabolism - Enterobacterales bacterium endosymbiont of Anomoneura mori
KEGG pathway ebo00730
Organism: Enterobacterales bacterium endosymbiont of Anomoneura mori (Prokaryotes > Bacteria > Enterobacteria > unclassified Enterobacterales)
Projected from a reference pathway through KEGG orthologs, so not all of it need apply to this organism.
Only part of this genome's gene assignments is listed here.
Class: Metabolism > Metabolism of cofactors and vitamins

[Reactions]
[Enzyme]-cysteine + L-Cysteine => [Enzyme]-S-sulfanylcysteine. [Enzyme]-cysteine + L-Cysteine <=> [Enzyme]-S-sulfanylcysteine + L-Alanine (R07460, EC 2.8.1.7). Catalysed by cysteine desulfurase: iscS (SSAmo_0830).
